Amino acid metabolism > biosynthesis > glutamate family > glutamate-derived amino acids > gamma-aminobutyrate (GABA)
Davidia involucrata, MapMan bin assignment (PLAZA 5.0)

Identifier: 4.1.1.1.3
Parent bin: Amino acid metabolism > biosynthesis > glutamate family > glutamate-derived amino acids
Child terms with annotated genes: Amino acid metabolism > biosynthesis > glutamate family > glutamate-derived amino acids > gamma-aminobutyrate (GABA) > glutamate decarboxylase (4)

Amino acid metabolism > biosynthesis > glutamate family > glutamate-derived amino acids > gamma-aminobutyrate (GABA) > glutamate decarboxylase (4):
- Dinv28233
- Dinv07028
- Dinv01910
- Dinv19072
